Organism: Setaria italica
Source: MapMan bin assignment (PLAZA 5.0)

Genes assigned to this bin (1):
- Seita.9G278400

MapMan bin: Chromatin organisation > post-translational histone modification > PRC1 bifunctional histone ubiquitination and methylation reader complex > core components > modification reader component LHP1
Identifier: 12.3.6.1.4
Parent bin: Chromatin organisation > post-translational histone modification > PRC1 bifunctional histone ubiquitination and methylation reader complex > core components
